# Amino acid metabolism > degradation > aromatic amino acid > tyrosine > maleylacetoacetate isomerase

Organism: Olea europaea
Source: MapMan bin assignment (PLAZA 5.0)

Genes assigned to this bin (1):
- Oeu000171.6

Identifier: 4.2.8.4.3
Parent bin: Amino acid metabolism > degradation > aromatic amino acid > tyrosine
